Organism: Arabidopsis halleri

Inferred computationally, by protein orthology, from the curated rice pathway; names of forms and residue numbers follow that pathway's proteins.

Steps:

(1) sulfate+ATP->diphosphate+adenosine 5'-phosphosulfate
Reaction: ATP + SO4(2-) → APS + diphosphate
Compartment: plastid stroma
Catalyst: sulfate adenylyltransferase, sulfate adenylyltransferase (ATP) activity (EC 2.7.7.4)
Where:
  SO4(2-) = sulfate
  APS = 5'-adenylyl sulfate(2-)
  sulfate adenylyltransferase = any of Homologues of sulfate adenylyltransferase (LOC_OS03G53230.1), g13854
  Homologues of sulfate adenylyltransferase (LOC_OS03G53230.1) = any of g17556, g31210, g22770

Genes (4): g13854, g17556, g22770, g31210

Name of the pathway: Sulfate activation for sulfonation
Plant Reactome R-AHA-1119529; GO: 3'-phosphoadenosine 5'-phosphosulfate biosynthetic process (GO:0050428)

Parent pathway: Inorganic nutrients metabolism